Organism: Flavobacterium crocinum. Proteins placed by automatic annotation (unreviewed entries).

Sub-pathway: alpha-ribazole from 5,6-dimethylbenzimidazole
Step 1 of 2: nicotinate-nucleotide--dimethylbenzimidazole phosphoribosyltransferase (EC 2.4.2.21). Genes: cobT (HYN56_00465, A0A2S1YTH9)
  5,6-dimethylbenzimidazole + nicotinate beta-D-ribonucleotide = alpha-ribazole 5'-phosphate + nicotinate + H(+) [RHEA:11196]

Pathway: alpha-ribazole biosynthesis (nucleoside biosynthesis) in Flavobacterium crocinum.
